Butanoate metabolism in Cupriavidus taiwanensis LMG 19424

Class: Lipid metabolism. Proteins placed by automatic annotation (unreviewed entries).

Member: hydroxybutyrate-dimer hydrolase (EC 3.1.1.22). Genes: phaY1 (RALTA_A1796, B3R2M0)
  (3R)-hydroxybutanoate dimer + H2O = 2 (R)-3-hydroxybutanoate + H(+) [RHEA:10172]
